Chorismate biosynthesis in Altererythrobacter xiamenensis

Class: Metabolic intermediate biosynthesis. Proteins placed by automatic annotation (unreviewed entries).

Sub-pathway: chorismate from D-erythrose 4-phosphate and phosphoenolpyruvate
Step 2 of 7: 3-dehydroquinate synthase (EC 4.2.3.4). Genes: aroB (SAMN06297468_2475, A0A1Y6FHP0)
  7-phospho-2-dehydro-3-deoxy-D-arabino-heptonate = 3-dehydroquinate + phosphate [RHEA:21968]
Step 3 of 7: 3-dehydroquinate dehydratase (EC 4.2.1.10). Genes: aroQ (SAMN06297468_2271, A0A1Y6FFC5)
  3-dehydroquinate = 3-dehydroshikimate + H2O [RHEA:21096]
Step 4 of 7: shikimate dehydrogenase (NADP(+)) (EC 1.1.1.25). Genes: aroE (SAMN06297468_1248, A0A1Y6F3B7)
  shikimate + NADP(+) = 3-dehydroshikimate + NADPH + H(+) [RHEA:17737]
Step 5 of 7: shikimate kinase (EC 2.7.1.71). Genes: aroK (SAMN06297468_2476, A0A1Y6FMZ4)
  shikimate + ATP = 3-phosphoshikimate + ADP + H(+) [RHEA:13121]
Step 6 of 7: 3-phosphoshikimate 1-carboxyvinyltransferase (EC 2.5.1.19). Genes: aroA (SAMN06297468_0039, A0A1Y6E938)
  3-phosphoshikimate + phosphoenolpyruvate = 5-O-(1-carboxyvinyl)-3-phosphoshikimate + phosphate [RHEA:21256]
Step 7 of 7: chorismate synthase (EC 4.2.3.5). Genes: aroC (SAMN06297468_1736, A0A1Y6F840)
  5-O-(1-carboxyvinyl)-3-phosphoshikimate = chorismate + phosphate [RHEA:21020]
